Sulfate assimilation in Botryotinia narcissicola

Class: Sulfur metabolism. Proteins placed by automatic annotation (unreviewed entries).

Member: adenylyl-sulfate kinase (EC 2.7.1.25); sulfate adenylyltransferase (EC 2.7.7.4). Genes: MET3 (BOTNAR_0490g00030, A0A4Z1HGD5)
  adenosine 5'-phosphosulfate + ATP = 3'-phosphoadenylyl sulfate + ADP + H(+) [RHEA:24152]
  sulfate + ATP + H(+) = adenosine 5'-phosphosulfate + diphosphate [RHEA:18133]
